Geraniol degradation in Nocardia blacklockiae
Subsystem of 480036.3 (emmamglass/ProbioticsAndWomensHealth), a genome-scale metabolic model of Nocardia blacklockiae. It holds 8 reactions and 37 genes.
The model file names no subsystems; reactions are grouped by the subsystem or pathway that their identifiers have in BiGG, VMH, KEGG or MetaCyc, so a group may be only a fragment of its pathway.
Identifiers like nno:NONO_c03500 are KEGG genes, often of other species, which seem to stand in for this genome's matching genes.

1. 3-hydroxy-5-methylhex-4-enoyl-CoA hydro-lyase, EC 4.2.1.-, 4.2.1.17
   (2E)-5-Methylhexa-2,4-dienoyl-CoA + H2O ⇌ 3-Hydroxy-5-methylhex-4-enoyl-CoA  (cytosol)
   Genes: nno:NONO_c03500 or nno:NONO_c62120 or ngv:CDO52_07320 or sok:D0B54_16600 or ntp:CRH09_02190 or fri:FraEuI1c_4268 or msal:DSM43276_00699 or sphr:BSY17_3460 or nno:NONO_c07390 or nno:NONO_c05110 or nno:NONO_c05250 or nsr:NS506_07230 or ntp:CRH09_28830 or noz:DMB37_25035 or ntp:CRH09_35660 or ntp:CRH09_24410 or rcr:NCTC10994_00943 or nsr:NS506_00351 or nsl:BOX37_18305 or ntp:CRH09_06825 or nsl:BOX37_18470 or mmi:MMAR_4758 or nno:NONO_c71900

2. 3-hydroxy-5-methylhex-4-enoyl-CoA:NAD+ oxidoreductase, EC 1.1.1.35
   NAD + 3-Hydroxy-5-methylhex-4-enoyl-CoA ⇌ 5-Methyl-3-oxo-4-hexenoyl-CoA + NADH + H+  (cytosol)
   Genes: ngv:CDO52_07320 or ntp:CRH09_02190 or nod:FOH10_24390

3. 3-methylcrotonyl-CoA:acetyl-CoA C-acyltransferase, EC 2.3.1.-, 2.3.1.16
   CoA + 5-Methyl-3-oxo-4-hexenoyl-CoA ⇌ Acetyl-CoA + Dimethylacryloyl-CoA  (cytosol)
   Genes: ntp:CRH09_32550 or nno:NONO_c43390 or nno:NONO_c13420 or ntp:CRH09_38785 or rcr:NCTC10994_03027 or nno:NONO_c10910

4. 7-methyl-3-oxo-6-octenoyl-CoA:acetyl-CoA C-acyltransferase, EC 2.3.1.-, 2.3.1.16
   CoA + 7-Methyl-3-oxo-6-octenoyl-CoA ⇌ 5-Methylhex-4-enoyl-CoA + Acetyl-CoA  (cytosol)
   Genes: ntp:CRH09_32550 or nno:NONO_c43390 or nno:NONO_c13420 or ntp:CRH09_38785 or rcr:NCTC10994_03027 or nno:NONO_c10910

5. 3-Hydroxy-3-(4-Methylpent-3-En-1-Yl)Glutaryl-Coa Acetate-Lyase (7-Methyl-3-Oxooct-6-Enoyl-Coa-Forming), EC 4.1.3.26, 4.1.3.4
   3-Hydroxy-3-(4-methylpent-3-en-1-yl)glutaryl-CoA ⇌ 7-Methyl-3-oxo-6-octenoyl-CoA + Acetate  (cytosol)
   Genes: nno:NONO_c63570 or rer:RER_04250

6. rxn07876, EC 1.2.1.-
   (R)-(+)-Citronellal + H2O + NAD ⇌ Citronellate + NADH + 2 H+  (cytosol)
   Genes: nno:NONO_c01760 or nno:NONO_c43420 or rge:RGE_09200

7. citronellyl-CoA ligase, EC 6.2.1.-
   Citronellate + ATP + CoA → Citronellyl-CoA + PPi + AMP + H+  (cytosol)
   Genes: aber:BSR55_18995 or saln:SALB1_1781

8. rxn07885, EC 1.2.1.-
   (S)-(-)-Citronellal + H2O + NAD ⇌ NADH + 2 H+ + Citronellate  (cytosol)
   Genes: nno:NONO_c01760 or nno:NONO_c43420 or rge:RGE_09200

Genes: nno:NONO_c03500, nno:NONO_c62120, ngv:CDO52_07320, sok:D0B54_16600, ntp:CRH09_02190, fri:FraEuI1c_4268, msal:DSM43276_00699, sphr:BSY17_3460, nno:NONO_c07390, nno:NONO_c05110, nno:NONO_c05250, nsr:NS506_07230, ntp:CRH09_28830, noz:DMB37_25035, ntp:CRH09_35660, ntp:CRH09_24410, rcr:NCTC10994_00943, nsr:NS506_00351, nsl:BOX37_18305, ntp:CRH09_06825, nsl:BOX37_18470, mmi:MMAR_4758, nno:NONO_c71900, aber:BSR55_18995, saln:SALB1_1781, nno:NONO_c63570, rer:RER_04250, nno:NONO_c01760, nno:NONO_c43420, rge:RGE_09200, nod:FOH10_24390, ntp:CRH09_32550, nno:NONO_c43390, nno:NONO_c13420, ntp:CRH09_38785, rcr:NCTC10994_03027, nno:NONO_c10910